Lipoprotein biosynthesis (N-acyl transfer) in Fluoribacter dumoffii

Class: Protein modification. Proteins placed by automatic annotation (unreviewed entries).

Member: apolipoprotein N-acyltransferase (EC 2.3.1.269). Genes: lnt (NCTC11370_01236, A0A377G8W1)
  N-terminal S-1,2-diacyl-sn-glyceryl-L-cysteinyl-[lipoprotein] + a glycerophospholipid = N-acyl-S-1,2-diacyl-sn-glyceryl-L-cysteinyl-[lipoprotein] + a 2-acyl-sn-glycero-3-phospholipid + H(+) [RHEA:48228]
